Organism: Fragaria vesca
Source: MapMan bin assignment (PLAZA 5.0)

Genes assigned to this bin (1):
- FvH4_7g15670

MapMan bin: Protein biosynthesis > ribosome biogenesis > rRNA biosynthesis > RNA endonuclease (FCF1)
Identifier: 17.1.1.7
Parent bin: Protein biosynthesis > ribosome biogenesis > rRNA biosynthesis
